Regulon: AT1G47655 targets
Species: Arabidopsis thaliana
Database: PlantRegMap

Targets with a motif in open or footprinted chromatin (249):
ABCB11, ADCL, ADK1, AFP1, AGP9, APD2, AR192, AT1G02260, AT1G03040, AT1G04030, AT1G07520, AT1G08940, AT1G14820, AT1G15270, AT1G15280, AT1G15740, AT1G15757, AT1G17744, AT1G20967, AT1G22610, AT1G24040, AT1G24050, AT1G26580, AT1G26610, AT1G27520,
AT1G32980, AT1G33700, AT1G45160, AT1G45165, AT1G47480, AT1G48960, AT1G49850, AT1G51840, AT1G55265, AT1G62030, AT1G64300, AT1G67680, AT1G67690, AT1G68430, AT1G68820, AT1G72175, AT1G75200, AT1G75740, AT1G77670, AT1G77770, AT1G77890, AT1G77960, AT1G79170, AT1G79510, AT1G80610,
AT1G80620, AT1G80831, AT2G01422, AT2G14110, AT2G14860, AT2G16460, AT2G22425, AT2G24395, AT2G25250, AT2G28320, AT2G29430, AT2G29452, AT2G34750, AT2G36290, AT2G36835, AT2G37100, AT2G37610, AT2G40110, AT2G41190, AT2G42130, AT2G43120, AT2G46200, AT3G01490, AT3G03130, AT3G05320,
AT3G07115, AT3G07470, AT3G07480, AT3G11130, AT3G15300, AT3G15356, AT3G20510, AT3G21120, AT3G21351, AT3G22260, AT3G24420, AT3G24518, AT3G43980, AT3G45310, AT3G47800, AT3G49350, AT3G49420, AT3G49610, AT3G50790, AT3G50880, AT3G51230, AT3G51632, AT3G53690, AT3G56200, AT3G59890,
AT3G59910, AT3G61340, AT3G61690, AT3G62422, AT3G62900, AT4G01410, AT4G04670, AT4G10790, AT4G10800, AT4G11440, AT4G11910, AT4G14620, AT4G14622, AT4G14780, AT4G19220, AT4G19360, AT4G19830, AT4G23460, AT4G23470, AT4G23490, AT4G25890, AT4G26460, AT4G26790, AT4G32160, AT4G32340,
AT4G32765, AT4G32790, AT4G35500, AT4G36515, AT4G38215, AT5G01200, AT5G01460, AT5G02580, AT5G04460, AT5G05250, AT5G07360, AT5G08110, AT5G08450, AT5G08460, AT5G12890, AT5G14080, AT5G15790, AT5G16870, AT5G16880, AT5G18610, AT5G19480, AT5G19510, AT5G22100, AT5G25040, AT5G41380,
AT5G43180, AT5G45990, AT5G46840, AT5G46874, AT5G47380, AT5G47455, AT5G48630, AT5G49350, AT5G51730, AT5G52540, AT5G59020, AT5G60680, AT5G61190, AT5G66520, ATE2F2, ATG8H, ATK1, ATP3, AZG2, BZIP53, CCP3, CDKB2;2, CID12, CRK2, CRY3,
CSP3, CYTC-1, DAG1, DAG2, DAZ2, DELTA-VPE, DL1, DML2, DSEL, EBS, EDA16, EMB3006, EX2, EXPA9, FBS1, FLD, FUR1, GALS1, GAMMA CA3, GATA1, GDU4, GSTU5, GSTU7, HAP13, HSFB2A,
Hsp70-15, Hsp70-2, HVA22H, IPK2a, IPP1, IQD29, JAZ10, JMJD5, LOS4, MEE40, MIR158a, MNS2, MOB1-like, MYB12, NAC096, NRAMP1, NRPD1A, OFP5, OXS3, PHT4;2, PIN4, PLE, PP2-A1, PPa2, PRPL11,
PSBQA, PSK2, PTAC5, PUR7, QWRF9, RAB18, RABA2c, RPT6A, SCAB1, SEC8, SK13, SLD2, SPX1, SR34a, SRR1, SUT4, TLP7, TUB3, TUF, UBA1A, UXS3, WAKL4, WIN1, WNK5
